Organism: Actinobaculum suis. Proteins placed by automatic annotation (unreviewed entries).

Sub-pathway: FMN from riboflavin (ATP route)
Step 1 of 1: riboflavin kinase (EC 2.7.1.26); FAD synthase (EC 2.7.7.2). Genes: SAMN05421878_10195 (A0A1G6ZFB9)
  riboflavin + ATP = FMN + ADP + H(+) [RHEA:14357]
  FMN + ATP + H(+) = FAD + diphosphate [RHEA:17237]

Pathway: FMN biosynthesis (cofactor biosynthesis) in Actinobaculum suis.
